L-isoleucine biosynthesis in Pseudooceanicola lipolyticus

Class: Amino-acid biosynthesis. Proteins placed by automatic annotation (unreviewed entries).

Sub-pathway: 2-oxobutanoate from pyruvate
Step 1 of 3: (R)-citramalate synthase (EC 2.3.3.21). Genes: CVM52_23945 (A0A2M8IU96)
  pyruvate + acetyl-CoA + H2O = (3R)-citramalate + CoA + H(+) [RHEA:19045]

Sub-pathway: L-isoleucine from 2-oxobutanoate
Step 1 of 4: acetolactate synthase (EC 2.2.1.6). Genes: CVM52_16395 (A0A2M8IYI0), CVM52_16400 (A0A2M8IYI6)
  2 pyruvate + H(+) = (2S)-2-acetolactate + CO2 [RHEA:25249]
Step 2 of 4: ketol-acid reductoisomerase (NADP(+)) (EC 1.1.1.86); ketol-acid reductoisomerase [NAD(P)(+)] (EC 1.1.1.383). Genes: ilvC (CVM52_19630, A0A2M8IWP5)
  (2R)-2,3-dihydroxy-3-methylbutanoate + NADP(+) = (2S)-2-acetolactate + NADPH + H(+) [RHEA:22068]
  (2R,3R)-2,3-dihydroxy-3-methylpentanoate + NADP(+) = (S)-2-ethyl-2-hydroxy-3-oxobutanoate + NADPH + H(+) [RHEA:13493]
Step 3 of 4: dihydroxy-acid dehydratase (EC 4.2.1.9). Genes: ilvD (CVM52_13285, A0A2M8J0A6), ilvD (CVM52_12470, A0A2M8J0P3)
  (2R)-2,3-dihydroxy-3-methylbutanoate = 3-methyl-2-oxobutanoate + H2O [RHEA:24809]
  (2R,3R)-2,3-dihydroxy-3-methylpentanoate = (S)-3-methyl-2-oxopentanoate + H2O [RHEA:27694]
Step 4 of 4: branched-chain-amino-acid transaminase (EC 2.6.1.42). Genes: ilvE (CVM52_16310, A0A2M8IYK9)
  L-isoleucine + 2-oxoglutarate = (S)-3-methyl-2-oxopentanoate + L-glutamate [RHEA:24801]
  L-leucine + 2-oxoglutarate = 4-methyl-2-oxopentanoate + L-glutamate [RHEA:18321]
  L-valine + 2-oxoglutarate = 3-methyl-2-oxobutanoate + L-glutamate [RHEA:24813]
